One carbon pool by folate in Peptostreptococcus sp. MV1 (metagenomic species pangenome msp_1063c)
Subsystem of Gut microbiome atlas model msp_1063c, a genome-scale metabolic model of Peptostreptococcus sp. MV1 (metagenomic species pangenome msp_1063c). It holds 15 reactions.
The model file names no subsystems; reactions are grouped by the subsystem or pathway that their identifiers have in BiGG, VMH, KEGG or MetaCyc, so a group may be only a fragment of its pathway.

- NADH + H+ + Dihydrofolate → NAD + Tetrahydrofolate in the cytosol. 5,6,7,8-Tetrahydrofolate:NAD+ oxidoreductase (EC 1.5.1.3), no gene assigned.
- ATP + Formate + Tetrahydrofolate → ADP + Phosphate + 10-Formyltetrahydrofolate in the cytosol. Formate:tetrahydrofolate ligase (ADP-forming) (EC 3.5.4.9, 6.3.4.3), no gene assigned.
- H2O + 5-10-Methenyltetrahydrofolate ⇌ H+ + 10-Formyltetrahydrofolate in the cytosol. 5,10-Methenyltetrahydrofolate 5-hydrolase(decyclizing) (EC 3.5.4.9, 6.3.4.3), no gene assigned.
- 10-Formyltetrahydrofolate + L-Methionyl-tRNA → H+ + Tetrahydrofolate + N-Formylmethionyl-tRNA in the cytosol. 10-Formyltetrahydrofolate:L-methionyl-tRNA N-formyltransferase (EC 2.1.2.9), no gene assigned.
- 2 NADP + Tetrahydrofolate → 2 NADPH + 2 H+ + Folate in the cytosol. dihydrofolate reductase (EC 1.5.1.3), no gene assigned.
- 2 NAD + Tetrahydrofolate ⇌ 2 NADH + 2 H+ + Folate in the cytosol. 5,6,7,8-Tetrahydrofolate:NAD+ oxidoreductase (EC 1.5.1.3), no gene assigned.
- NADPH + H+ + Dihydrofolate → NADP + Tetrahydrofolate in the cytosol. 5,6,7,8-Tetrahydrofolate:NADP+ oxidoreductase (EC 1.5.1.3), no gene assigned.
- NADP + 5-10-Methylenetetrahydrofolate ⇌ NADPH + 5-10-Methenyltetrahydrofolate in the cytosol. 5,10-methylenetetrahydrofolate:NADP+ oxidoreductase (EC 1.5.1.5), no gene assigned.
- H2O + 5-10-Methenyltetrahydrofolate + GAR → 2 H+ + Tetrahydrofolate + N-Formyl-GAR in the cytosol. rxn03005 (EC 2.1.2.2), no gene assigned.
- NAD + Dihydrofolate → NADH + H+ + Folate in the cytosol. Dihydrofolate:NAD+ oxidoreductase (EC 1.5.1.3), no gene assigned.
- NADP + Dihydrofolate → NADPH + H+ + Folate in the cytosol. Dihydrofolate:NADP+ oxidoreductase (EC 1.5.1.3), no gene assigned.
- ATP + 5-Formyltetrahydrofolate → ADP + Phosphate + 5-10-Methenyltetrahydrofolate in the cytosol. 5-Formyltetrahydrofolate cyclo-ligase (ADP-forming) (EC 6.3.3.2), no gene assigned.
- 2 H+ + 5-Formiminotetrahydrofolate → NH3 + 5-10-Methenyltetrahydrofolate in the cytosol. 5-Formiminotetrahydrofolate ammonia-lyase (cyclizing) (EC 4.3.1.4), no gene assigned.
- L-Glutamate + 5-Formyltetrahydrofolate → H+ + Tetrahydrofolate + N-Formyl-L-glutamate in the cytosol. 5-Formyltetrahydrofolate:L-glutamate N-formiminotransferase (EC 2.1.2.5), no gene assigned.
- NADH + H+ + 5-10-Methylenetetrahydrofolate → NAD + 5-Methyltetrahydrofolate in the cytosol. 5-methyltetrahydrofolate:NAD+ oxidoreductase (EC 1.5.1.20), no gene assigned.